N(7)-methylguanine-tRNA biosynthesis in Trabulsiella odontotermitis

Class: tRNA modification. Proteins placed by automatic annotation (unreviewed entries).

Member: tRNA (guanine(46)-N(7))-methyltransferase (EC 2.1.1.33). Genes: trmB (GM31_13365, A0A0L0GV44)
  guanosine(46) in tRNA + S-adenosyl-L-methionine = N(7)-methylguanosine(46) in tRNA + S-adenosyl-L-homocysteine [RHEA:42708]
